Protein lipoylation via endogenous pathway in Pseudonocardia hierapolitana

Class: Protein modification. Proteins placed by automatic annotation (unreviewed entries).

Sub-pathway: protein N(6)-(lipoyl)lysine from octanoyl-[acyl-carrier-protein]
Step 1 of 2: lipoyl(octanoyl) transferase (EC 2.3.1.181). Genes: lipB (FHX44_114965, A0A561SW03), lipB (FHX44_118313, A0A561T5H4)
  octanoyl-[ACP] + L-lysyl-[protein] = N(6)-octanoyl-L-lysyl-[protein] + holo-[ACP] + H(+) [RHEA:17665]
Step 2 of 2: lipoyl synthase (EC 2.8.1.8). Genes: lipA (FHX44_118317, A0A561T5I0)
  [[Fe-S] cluster scaffold protein carrying a second [4Fe-4S](2+) cluster] + N(6)-octanoyl-L-lysyl-[protein] + 2 oxidized [2Fe-2S]-[ferredoxin] + 2 S-adenosyl-L-methionine + 4 H(+) = [[Fe-S] cluster scaffold protein] + N(6)-[(R)-dihydrolipoyl]-L-lysyl-[protein] + 4 Fe(3+) + 2 hydrogen sulfide + 2 5'-deoxyadenosine + 2 L-methionine + 2 reduced [2Fe-2S]-[ferredoxin] [RHEA:16585]
